Exchange and demand reactions in Vulcanisaeta moutnovskia 768-28
Subsystem of KBase model GCF_000190315.1, a genome-scale metabolic model of Vulcanisaeta moutnovskia 768-28. It holds 65 reactions.

Boundary reactions, extracellular space, leaves the system: Arsenate; Gly-Gln; CO2; Vitamin B12r; Gly-Tyr; Gly-Phe; Amylotriose; ala-L-asp-L; Gly-Cys; Thiamin; ala-L-glu-L; Gly-Leu; Nitrate; Cytosine; Hg2+; gly-glu-L; met-L-ala-L; L-Lactate; Maltose; Nitrite; HYXN; Ala-His; Uracil; Gly-Met; Cys-Gly; Spermidine; Maltohexaose; ala-L-Thr-L; Ala-Gln; Cd2+; Arsenite; Cbl; L-alanylglycine; Ala-Leu; gly-pro-L; gly-asn-L; gly-asp-L; PPi; Putrescine; Pb; L-Arabinose; Vitamin B12; L-Proline; Allantoin.

Boundary reactions, extracellular space, both ways: Fe2+; Co2+; Mg; Mn2+; Cl-; Zn2+; fe3; D-Glucose; NH3; Na+; Phosphate; Ca2+; K+; O2; H+; H2O; Cu2+; Sulfate.

Boundary reactions, cytosol, leaves the system: glycogen(n-1); S-Adenosyl-4-methylthio-2-oxobutanoate; Biomass.